# MAPK signaling pathway - Sarcophilus harrisii (Tasmanian devil)
KEGG pathway shr04010
Organism: Sarcophilus harrisii (Tasmanian devil) (Eukaryotes > Animals > Mammals > other Metatheria)
The steps and any description are KEGG's general ones. This genome's genes are matched to them by orthology.
Class: Environmental Information Processing > Signal transduction

The mitogen-activated protein kinase (MAPK) cascade is a highly conserved module that is involved in various cellular functions, including cell proliferation, differentiation and migration. Mammals express at least four distinctly regulated groups of MAPKs, extracellular signal-related kinases (ERK)-1/2, Jun amino-terminal kinases (JNK1/2/3), p38 proteins (p38alpha/beta/gamma/delta) and ERK5, that are activated by specific MAPKKs: MEK1/2 for ERK1/2, MKK3/6 for the p38, MKK4/7 (JNKK1/2) for the JNKs, and MEK5 for ERK5. Each MAPKK, however, can be activated by more than one MAPKKK, increasing the complexity and diversity of MAPK signalling. Presumably each MAPKKK confers responsiveness to distinct stimuli. For example, activation of ERK1/2 by growth factors depends on the MAPKKK c-Raf, but other MAPKKKs may activate ERK1/2 in response to pro-inflammatory stimuli.

Interactions and regulation (reference wiring, genes placed by orthology):
Key: -> activation, -| inhibition, => induced expression, =| repressed expression, --- binding, -+- dissociation, ..> indirect effect, -/- lost interaction, ... state change.
3',5'-Cyclic AMP -> RAPGEF2; PRKACA group (PRKACA, PRKACB, 100913731 [PKA], 100929360 [PKA])
RAPGEF2 -> HRAS group (HRAS, KRAS, NRAS, RRAS, RRAS2, MRAS, 100929168 [HRAS], 100927252 [KRAS], 100929426 [KRAS])
HRAS group -> BRAF; RAF1; ARAF
HRAS group is linked to MAP3K1 (relation type not given)
ARAF -> MAP2K1; MAP2K2 (phosphorylation)
MAP2K2 phosphorylates MAPK1/MAPK3
MAPK1/MAPK3 --- LAMTOR3
MAPK1/MAPK3 phosphorylates MAPT, STMN1, PLA2G4E group (PLA2G4E, PLA2G4B, PLA2G4D, PLA2G4F, PLA2G4C, PLA2G4A), MKNK2/MKNK1, RPS6KA6 group (RPS6KA6, RPS6KA3, RPS6KA2, RPS6KA1, 100923157 [RPS6KA]), ELK1, ELK4 and the complex of MYC + MAX
LAMTOR3 --- MAP2K1; MAP2K2
MAP2K1 phosphorylates MAPK1/MAPK3
RPS6KA6 group phosphorylates ATF4
MKNK2/MKNK1 phosphorylates ATF4
RAF1 phosphorylates MAP2K1 and MAP2K2
BRAF phosphorylates MAP2K1 and MAP2K2
MAP3K1 phosphorylates CHUK/IKBKB/IKBKG, MAP2K4, MAP2K1 and MAP2K2
CHUK/IKBKB/IKBKG ..> NFKB1 group (NFKB1, NFKB2, RELA, RELB)
MAP2K4 --- MAPK8IP3; CRKL/CRK; FLNA; ARRB1/ARRB2
MAP2K4 phosphorylates MAPK9/MAPK10/MAPK8
MAPK8IP3 --- MAP3K1
MAPK9/MAPK10/MAPK8 --- MAPK8IP3; CRKL/CRK
MAPK9/MAPK10/MAPK8 phosphorylates JUN/FOS, JUND, ELK1 and TP53
MAPK9/MAPK10/MAPK8 -| NFATC1; NFATC3 (phosphorylation)
PRKACA group phosphorylates RAP1A/RAP1B
RAP1A/RAP1B -> BRAF
Diacylglycerol -> PRKCA/PRKCB/PRKCG; PRKACA group
PRKCA/PRKCB/PRKCG phosphorylates HRAS group and RAF1
CACNA1A group (CACNA1A, CACNA1B, CACNA1D, CACNA1E, CACNA1F, CACNA1G, CACNA1H, CACNA1I, CACNA1S, CACNA2D1, CACNA2D2, CACNA2D3, CACNB1, CACNB2, CACNB3, CACNB4, CACNG1, CACNG2, CACNG3, CACNG4, CACNG6, CACNG7, CACNG8, 100926503 [CACNA1C], 100925979 [CACNA2D4]) is linked to RASGRF1/RASGRF2 and RASGRP1 group (RASGRP1, RASGRP2, RASGRP3, RASGRP4) via Calcium cation
RASGRP1 group -> HRAS group
RASGRF1/RASGRF2 -> HRAS group
EGF group (EGF, TGFA, EREG, AREG, FGF1, FGF2, FGF22, FGF9, FGF4, FGF3, FGF18, FGF20, FGF8, FGF7, FGF5, FGF17, FGF6, FGF16, FGF10, FGF19, FGF21, FGF23, NGF, BDNF, NTF3, IGF1, IGF2, PDGFA, PDGFB, PDGFD, PDGFC, CSF1, KITLG, FLT3LG, VEGFA, VEGFB, PGF, VEGFD, VEGFC, HGF, ANGPT1, ANGPT2, ANGPT4, EFNA5, EFNA1, EFNA2, EFNA3, EFNA4, GDNF, NRTN, ARTN, PSPN, 116422035 [PDGFA]) -> EGFR group (EGFR, ERBB2, ERBB4, FGFR1, FGFR2, FGFR3, FGFR4, NGFR, NTRK1, NTRK2, INSR, IGF1R, PDGFRA, PDGFRB, CSF1R, KIT, FLT3, FLT1, FLT4, KDR, MET, TEK, EPHA2, RET, 100924586 [ERBB3], 100931911 [NGFR], 111721579 [FLT1])
GNA12/GNG12/GNG14 -> RASA2
RASA2 -| HRAS group
SOS1/SOS2 --- GRB2
SOS1/SOS2 -> HRAS group
GRB2 --- EGFR group
NF1 -| HRAS group
RASA1 -| HRAS group
PTPRR group (PTPRR, PTPN5, PTPN7, DUSP3) -| MAPK1/MAPK3 (dephosphorylation)
DUSP1 group (DUSP1, DUSP4, DUSP2, DUSP16, DUSP5, DUSP7, DUSP6, DUSP9, DUSP10) -| MAPK1/MAPK3 (dephosphorylation)
HSPA8 group (HSPA8, 100923174 [HSPA1_6_8], 116419051 [HSPA1_6_8], 116423214 [HSPA1_6_8]) -| MAPK9/MAPK10/MAPK8
PPP3CC group (PPP3CC, PPP3CB, PPP3CA, PPP3R1) dephosphorylates NFATC1 and NFATC3
the complex of SRF + ELK4 + ELK1 => FOS
SRF --- ELK1; ELK4
RAC1 group (RAC1, CDC42, RAC2, RAC3) -> MAP3K1; PAK1
PAK1 phosphorylates MAP3K2/MAP3K3
MAP4K4 phosphorylates MAP3K1
MAP4K3 phosphorylates MAP3K1
MAP3K9/MAP3K10/MAP3K21 phosphorylates MAP2K7
MAP2K7 --- MAPK8IP3
MAP2K7 phosphorylates MAPK9/MAPK10/MAPK8
MAP3K8 phosphorylates MAP3K14, CHUK/IKBKB/IKBKG, MAP2K1 and MAP2K2
MAP3K14 ..> NFKB1 group
MAP3K14 phosphorylates CHUK/IKBKB/IKBKG
PPM1A -| MAP2K3; MAP2K7; MAP2K4 (dephosphorylation)
MAP2K3 phosphorylates MAPK14 group (MAPK14, MAPK13, MAPK12, MAPK11)
MAPK14 group phosphorylates ATF2, ELK1, TP53, ELK4, DDIT3, MAX, MEF2C, MAPKAPK5, MAPKAPK2/MAPKAPK3, RPS6KA5/RPS6KA4 and CDC25B
RPS6KA5/RPS6KA4 phosphorylates ATF4
MAPKAPK2/MAPKAPK3 phosphorylates HSPB1 and ATF4
MAPKAPK5 phosphorylates HSPB1
MAPK8IP2 --- MAPK9/MAPK10/MAPK8; MAP2K7; MAP3K11; MAP4K1
MAP4K1 phosphorylates MAP3K11
MAP3K11 --- MAPK8IP3
MAP3K11 phosphorylates MAP2K7
DUSP4 group (DUSP4, DUSP2, DUSP16, DUSP5, DUSP7, DUSP9, DUSP10) -| MAPK9/MAPK10/MAPK8; MAPK14 group (dephosphorylation)
MECOM -| MAPK9/MAPK10/MAPK8
TNF -> TNFRSF1A
TNFRSF1A is linked to TRADD (relation type not given)
TRADD -> TRAF2
TRADD -> CASP3/100922757 [CASP3] (indirect effect)
CASP3/100922757 [CASP3] -> STK4/STK3; PAK1; MAP3K1
TRAF2 -> MAP3K5; MAP3K1; TAB1
TAB1 -> MAP3K7
MAP3K7 phosphorylates MAP3K14, CHUK/IKBKB/IKBKG, MAP2K3 and NLK
MAP3K5 phosphorylates MAP2K3
IL1A/IL1B -> IL1RAP/100913514 [IL1R1]
IL1RAP/100913514 [IL1R1] -> MYD88
MYD88 -> IRAK1/IRAK4
IRAK1/IRAK4 -> TRAF6 (indirect effect)
TRAF6 --- TAB1
FASLG -> FAS
FAS -> DAXX
DAXX -> MAP3K5
TGFB1/TGFB2/TGFB3 -> TGFBR2/TGFBR1
TGFBR2/TGFBR1 -> DAXX
Lipopolysaccharide -> CD14
CD14 ..> TAB1
MAP3K12/MAP3K13 phosphorylates MAP2K7
MAP3K20 phosphorylates MAP2K7
MAP3K6 phosphorylates MAP2K3
AKT3/AKT1/AKT2 -| MAP3K5; MAP2K4 (phosphorylation)
PTPRR group -| MAPK9/MAPK10/MAPK8; MAPK14 group (dephosphorylation)
GADD45B/GADD45G/GADD45A -> MAP3K4
MAP3K4 -> MAP2K3 (phosphorylation)
TAB2 --- TRAF6
TAB2 -> MAP3K7
ECSIT --- TRAF6
TAOK1/TAOK3/TAOK2 -> MAP2K3 (phosphorylation)
PPM1B -| MAP3K7 (dephosphorylation)
PPP5C -| MAP3K5 (dephosphorylation)
MAP2K5 phosphorylates MAPK7
MAPK7 phosphorylates NR4A1

Genes:
MAPK1 (100913231): mitogen-activated protein kinase 1 isoform X1 [K04371; EC 2.7.11.24]
AKT3 (100913262): RAC-gamma serine/threonine-protein kinase [K04456; EC 2.7.11.1]
PRKCA (100913337): protein kinase C alpha type [K02677; EC 2.7.11.13]
DAXX (100913341): death domain-associated protein 6 isoform X6 [K02308]
TGFBR2 (100913352): TGF-beta receptor type-2 [K04388; EC 2.7.11.30]
VEGFA (100913423): vascular endothelial growth factor A [K05448]
FLT3LG (100913507): fms-related tyrosine kinase 3 ligand [K05454]
CACNG8 (100913513): voltage-dependent calcium channel gamma-8 subunit [K04873]
100913514: interleukin-1 receptor type 1 isoform X1 [K04386]
MAP3K1 (100913571): mitogen-activated protein kinase kinase kinase 1 isoform X2 [K04416; EC 2.7.11.25]
CHUK (100913624): inhibitor of nuclear factor kappa-B kinase subunit alpha isoform X1 [K04467; EC 2.7.11.10]
PLA2G4E (100913647): cytosolic phospholipase A2 epsilon [K16342; EC 3.1.1.4]
ATF4 (100913697): cyclic AMP-dependent transcription factor ATF-4 [K04374]
MAP3K12 (100913706): mitogen-activated protein kinase kinase kinase 12 isoform X1 [K04423; EC 2.7.11.25]
100913731: cAMP-dependent protein kinase catalytic subunit alpha-like [K04345; EC 2.7.11.11]
CACNG6 (100913776): voltage-dependent calcium channel gamma-6 subunit [K04871]
MAP3K13 (100913796): mitogen-activated protein kinase kinase kinase 13 [K04422; EC 2.7.11.25]
TGFBR1 (100913844): TGF-beta receptor type-1 isoform X1 [K04674; EC 2.7.11.30]
ARAF (100913901): serine/threonine-protein kinase A-Raf [K08845; EC 2.7.11.1]
FGFR3 (100913979): fibroblast growth factor receptor 3 isoform X1 [K05094; EC 2.7.10.1]
RASGRP3 (100913998): ras guanyl-releasing protein 3 isoform X1 [K12362]
EGFR (100914017): epidermal growth factor receptor isoform X1 [K04361; EC 2.7.10.1]
ATF2 (100914193): cyclic AMP-dependent transcription factor ATF-2 isoform X3 [K04450]
FGFR1 (100914347): fibroblast growth factor receptor 1 isoform X1 [K04362; EC 2.7.10.1]
GNG12 (100914479): guanine nucleotide-binding protein G(I)/G(S)/G(O) subunit gamma-12 [K04347]
MAPK8IP3 (100914535): C-Jun-amino-terminal kinase-interacting protein 3 isoform X15 [K04436]
FGF23 (100914586): fibroblast growth factor 23 [K22428]
PLA2G4B (100914602): cytosolic phospholipase A2 beta [K16342; EC 3.1.1.4]
ELK1 (100914678): ETS domain-containing protein Elk-1 [K04375]
ERBB2 (100914727): receptor tyrosine-protein kinase erbB-2 isoform X1 [K05083; EC 2.7.10.1]
TGFB2 (100914910): transforming growth factor beta-2 proprotein [K13376]
CACNA2D1 (100915174): voltage-dependent calcium channel subunit alpha-2/delta-1 isoform X4 [K04858]
PPP3CC (100915297): serine/threonine-protein phosphatase 2B catalytic subunit gamma isoform isoform X2 [K04348; EC 3.1.3.16]
PRKACA (100915481): cAMP-dependent protein kinase catalytic subunit alpha [K04345; EC 2.7.11.11]
KRAS (100915526): GTPase KRas isoform X1 [K07827]
FGF22 (100915656): fibroblast growth factor 22 [K04358]
HGF (100915696): hepatocyte growth factor isoform X1 [K05460]
DUSP9 (100915718): dual specificity protein phosphatase 9 [K18498; EC 3.1.3.16, 3.1.3.48]
CACNA1E (100915867): voltage-dependent R-type calcium channel subunit alpha-1E isoform X6 [K04852]
EREG (100915961): proepiregulin [K09784]
PDGFD (100916102): platelet-derived growth factor D isoform X1 [K05450]
STMN1 (100916106): stathmin [K04381]
RASGRP2 (100916150): RAS guanyl-releasing protein 2 [K12361]
MAP3K9 (100916246): mitogen-activated protein kinase kinase kinase 9 isoform X1 [K04417; EC 2.7.11.25]
NTRK1 (100916388): high affinity nerve growth factor receptor [K03176; EC 2.7.10.1]
RASGRF2 (100916434): ras-specific guanine nucleotide-releasing factor 2 isoform X2 [K12326]
GNA12 (100916443): guanine nucleotide-binding protein subunit alpha-12 [K04346]
RASGRP4 (100916458): RAS guanyl-releasing protein 4 [K12363]
ARRB1 (100916629): beta-arrestin-1 isoform X1 [K04439]
IGF1R (100916673): insulin-like growth factor 1 receptor [K05087; EC 2.7.10.1]
FGF19 (100916676): fibroblast growth factor 19 [K22603]
MAP3K2 (100916713): mitogen-activated protein kinase kinase kinase 2 [K04420; EC 2.7.11.25]
CACNA1I (100916832): voltage-dependent T-type calcium channel subunit alpha-1I [K04856]
CSF1R (100916950): macrophage colony-stimulating factor 1 receptor [K05090; EC 2.7.10.1]
MAP4K1 (100916981): mitogen-activated protein kinase kinase kinase kinase 1 isoform X1 [K04408; EC 2.7.11.1]
MET (100917007): hepatocyte growth factor receptor [K05099; EC 2.7.10.1]
PDGFRB (100917212): platelet-derived growth factor receptor beta [K05089; EC 2.7.10.1]
PPP3CB (100917281): serine/threonine-protein phosphatase 2B catalytic subunit beta isoform isoform X1 [K04348; EC 3.1.3.16]
MAP2K2 (100917396): dual specificity mitogen-activated protein kinase kinase 2 isoform X1 [K04369; EC 2.7.12.2]
CACNA1S (100917433): voltage-dependent L-type calcium channel subunit alpha-1S [K04857]
MAP3K5 (100917439): mitogen-activated protein kinase kinase kinase 5 [K04426; EC 2.7.11.25]
NFATC3 (100917473): nuclear factor of activated T-cells, cytoplasmic 3 isoform X1 [K17333]
TAB1 (100917609): TGF-beta-activated kinase 1 and MAP3K7-binding protein 1 [K04403]
NFKB1 (100917619): nuclear factor NF-kappa-B p105 subunit isoform X1 [K02580]
MAPKAPK2 (100917693): MAP kinase-activated protein kinase 2 [K04443; EC 2.7.11.1]
MAPK7 (100917749): mitogen-activated protein kinase 7 [K04464; EC 2.7.11.24]
MKNK2 (100917828): MAP kinase-interacting serine/threonine-protein kinase 2 isoform X1 [K04372; EC 2.7.11.1]
PDGFB (100917875): platelet-derived growth factor subunit B isoform X2 [K17386]
PLA2G4D (100917893): cytosolic phospholipase A2 delta [K16342; EC 3.1.1.4]
AKT1 (100917987): RAC-alpha serine/threonine-protein kinase [K04456; EC 2.7.11.1]
CACNA2D2 (100918097): voltage-dependent calcium channel subunit alpha-2/delta-2 isoform X1 [K04859]
MAP3K14 (100918124): mitogen-activated protein kinase kinase kinase 14 [K04466; EC 2.7.11.25]
PLA2G4F (100918158): cytosolic phospholipase A2 zeta isoform X1 [K16342; EC 3.1.1.4]
CACNA2D3 (100918190): voltage-dependent calcium channel subunit alpha-2/delta-3 isoform X1 [K04860]
PPM1A (100918256): protein phosphatase 1A [K04457; EC 3.1.3.16]
CDC42 (100918370): cell division control protein 42 homolog isoform X1 [K04393]
VEGFD (100918372): vascular endothelial growth factor D [K05449]
PPP3CA (100918408): serine/threonine-protein phosphatase 2B catalytic subunit alpha isoform isoform X1 [K04348; EC 3.1.3.16]
MAPKAPK3 (100918613): MAP kinase-activated protein kinase 3 [K04444; EC 2.7.11.1]
PPP3R1 (100918689): calcineurin subunit B type 1 isoform X2 [K06268]
MAPKAPK5 (100918701): MAP kinase-activated protein kinase 5 isoform X1 [K04442; EC 2.7.11.1]
NTF3 (100918745): neurotrophin-3 isoform X1 [K04356]
IGF1 (100918816): insulin-like growth factor I isoform X1 [K05459]
MAX (100919026): protein max isoform X5 [K04453]
ARRB2 (100919435): beta-arrestin-2 isoform X1 [K04439]
LAMTOR3 (100919445): ragulator complex protein LAMTOR3 [K04370]
RAC1 (100919657): ras-related C3 botulinum toxin substrate 1 isoform X1 [K04392]
CACNA1D (100919750): voltage-dependent L-type calcium channel subunit alpha-1D isoform X1 [K04851]
FASLG (100919776): tumor necrosis factor ligand superfamily member 6 isoform X1 [K04389]
TNFRSF1A (100919788): tumor necrosis factor receptor superfamily member 1A [K03158]
FGFR4 (100919819): fibroblast growth factor receptor 4 [K05095; EC 2.7.10.1]
TAOK1 (100919869): LOW QUALITY PROTEIN: serine/threonine-protein kinase TAO1 [K04429; EC 2.7.11.1]
ARTN (100920040): artemin [K25415]
RAP1B (100920135): ras-related protein Rap-1b [K07836]
MAPT (100920214): microtubule-associated protein tau isoform X10 [K04380]
GNG14 (100920266): putative guanine nucleotide-binding protein G(I)/G(S)/G(O) subunit gamma-14 [K04347]
GADD45B (100920439): growth arrest and DNA damage-inducible protein GADD45 beta [K04402]
FGF9 (100920456): fibroblast growth factor 9 [K04358]
ANGPT4 (100920602): angiopoietin-4 [K05467]
RASGRF1 (100920760): ras-specific guanine nucleotide-releasing factor 1 isoform X1 [K04349]
MAP3K7 (100920997): mitogen-activated protein kinase kinase kinase 7 isoform X1 [K04427; EC 2.7.11.25]
ECSIT (100921137): evolutionarily conserved signaling intermediate in Toll pathway, mitochondrial isoform X1 [K04405]
CACNA1G (100921267): voltage-dependent T-type calcium channel subunit alpha-1G isoform X1 [K04854]
DUSP6 (100921269): dual specificity protein phosphatase 6 [K21946; EC 3.1.3.16, 3.1.3.48]
MYC (100921308): myc proto-oncogene protein [K04377]
RELB (100921426): transcription factor RelB isoform X1 [K09253]
PTPN5 (100921633): tyrosine-protein phosphatase non-receptor type 5 [K18018; EC 3.1.3.48]
FGF4 (100921812): fibroblast growth factor 4 [K04358]
TNF (100921875): tumor necrosis factor [K03156]
PTPRR (100921880): receptor-type tyrosine-protein phosphatase R isoform X1 [K04458; EC 3.1.3.48]
MAP2K1 (100921899): dual specificity mitogen-activated protein kinase kinase 1 isoform X1 [K04368; EC 2.7.12.2]
FGF3 (100922075): fibroblast growth factor 3 [K04358]
TAOK3 (100922188): serine/threonine-protein kinase TAO3 isoform X1 [K04429; EC 2.7.11.1]
TRAF6 (100922331): TNF receptor-associated factor 6 [K03175; EC 2.3.2.27]
IL1B (100922350): interleukin-1 beta [K04519]
VEGFB (100922413): vascular endothelial growth factor B [K16858]
TP53 (100922473): cellular tumor antigen p53 isoform X1 [K04451]
CASP3 (100922500): caspase-3 [K02187; EC 3.4.22.56]
100922757: caspase-3-like [K02187; EC 3.4.22.56]
DUSP10 (100923042): dual specificity protein phosphatase 10 [K20216; EC 3.1.3.16, 3.1.3.48]
FGF18 (100923118): fibroblast growth factor 18 [K04358]
100923157: LOW QUALITY PROTEIN: ribosomal protein S6 kinase alpha-1 [K04373; EC 2.7.11.1]
100923174: heat shock 70 kDa protein 1-like [K03283]
RASGRP1 (100923297): RAS guanyl-releasing protein 1 isoform X1 [K04350]
NFKB2 (100923463): nuclear factor NF-kappa-B p100 subunit [K04469]
CACNG3 (100923494): voltage-dependent calcium channel gamma-3 subunit [K04868]
CRKL (100923581): crk-like protein [K04438]
DUSP4 (100923803): LOW QUALITY PROTEIN: dual specificity protein phosphatase 4 [K04459; EC 3.1.3.16, 3.1.3.48]
NF1 (100923881): neurofibromin isoform X1 [K08052]
RAPGEF2 (100923893): rap guanine nucleotide exchange factor 2 isoform X3 [K08018]
IRAK1 (100923900): interleukin-1 receptor-associated kinase 1 isoform X1 [K04730; EC 2.7.11.1]
DUSP1 (100923908): dual specificity protein phosphatase 1 [K21278; EC 3.1.3.16, 3.1.3.48]
ANGPT1 (100923925): angiopoietin-1 isoform X1 [K05465]
PRKCB (100924022): protein kinase C beta type isoform X1 [K19662; EC 2.7.11.13]
MAP3K21 (100924042): mitogen-activated protein kinase kinase kinase 21 [K17534; EC 2.7.11.25]
AREG (100924075): amphiregulin [K09782]
CACNB4 (100924116): voltage-dependent L-type calcium channel subunit beta-4 isoform X1 [K04865]
MAP2K5 (100924259): dual specificity mitogen-activated protein kinase kinase 5 isoform X1 [K04463; EC 2.7.12.2]
MAPK9 (100924267): mitogen-activated protein kinase 9 isoform X1 [K04440; EC 2.7.11.24]
FLNA (100924343): filamin-A isoform X1 [K04437]
FOS (100924435): proto-oncogene c-Fos [K04379]
PTPN7 (100924486): tyrosine-protein phosphatase non-receptor type 7 [K18019; EC 3.1.3.48]
100924586: receptor tyrosine-protein kinase erbB-3 [K05084; EC 2.7.10.1]
RAC3 (100924669): ras-related C3 botulinum toxin substrate 3 isoform X1 [K07861]
PDGFA (100924985): platelet-derived growth factor subunit A isoform X1 [K04359]
MAPK14 (100925013): mitogen-activated protein kinase 14 isoform X2 [K04441; EC 2.7.11.24]
PDGFRA (100925116): platelet-derived growth factor receptor alpha isoform X2 [K04363; EC 2.7.10.1]
CACNA1A (100925240): voltage-dependent P/Q-type calcium channel subunit alpha-1A isoform X1 [K04344]
FGF20 (100925286): fibroblast growth factor 20 [K04358]
FGF8 (100925381): fibroblast growth factor 8 isoform X3 [K04358]
FGF7 (100925383): fibroblast growth factor 7 [K04358]
AKT2 (100925440): RAC-beta serine/threonine-protein kinase [K04456; EC 2.7.11.1]
MAPK13 (100925447): mitogen-activated protein kinase 13 [K04441; EC 2.7.11.24]
PGF (100925473): placenta growth factor [K16859]
CACNB3 (100925515): voltage-dependent L-type calcium channel subunit beta-3 isoform X1 [K04864]
MAP2K3 (100925586): dual specificity mitogen-activated protein kinase kinase 3 isoform X1 [K04432; EC 2.7.12.2]
MAP3K8 (100925633): mitogen-activated protein kinase kinase kinase 8 [K04415; EC 2.7.11.25]
RRAS (100925964): LOW QUALITY PROTEIN: ras-related protein R-Ras [K07829]
100925979: voltage-dependent calcium channel subunit alpha-2/delta-4 [K04861]
PPM1B (100926097): protein phosphatase 1B isoform X1 [K04461; EC 3.1.3.16]
MAP2K7 (100926110): dual specificity mitogen-activated protein kinase kinase 7 isoform X1 [K04431; EC 2.7.12.2]
TEK (100926118): angiopoietin-1 receptor [K05121; EC 2.7.10.1]
NFATC1 (100926364): nuclear factor of activated T-cells, cytoplasmic 1 isoform X1 [K04446]
EPHA2 (100926384): LOW QUALITY PROTEIN: ephrin type-A receptor 2 [K05103; EC 2.7.10.1]
MRAS (100926472): ras-related protein M-Ras [K07831]
100926503: voltage-dependent L-type calcium channel subunit alpha-1C isoform X1 [K04850]
DUSP2 (100926616): dual specificity protein phosphatase 2 [K04459; EC 3.1.3.16, 3.1.3.48]
IKBKG (100926701): NF-kappa-B essential modulator isoform X3 [K07210]
EFNA5 (100926716): ephrin-A5 isoform X1 [K05462]
GADD45G (100926902): growth arrest and DNA damage-inducible protein GADD45 gamma [K04402]
MAP4K4 (100926910): mitogen-activated protein kinase kinase kinase kinase 4 isoform X6 [K04407; EC 2.7.11.1]
PLA2G4C (100927005): cytosolic phospholipase A2 gamma isoform X1 [K16342; EC 3.1.1.4]
PPP5C (100927008): serine/threonine-protein phosphatase 5 [K04460; EC 3.1.3.16]
MAP3K6 (100927077): LOW QUALITY PROTEIN: mitogen-activated protein kinase kinase kinase 6 [K04425; EC 2.7.11.25]
NGFR (100927086): tumor necrosis factor receptor superfamily member 16 [K02583]
RET (100927200): proto-oncogene tyrosine-protein kinase receptor Ret [K05126; EC 2.7.10.1]
100927252: ras-related protein Rab-26-like [K07827]
PLA2G4A (100927268): cytosolic phospholipase A2 isoform X1 [K16342; EC 3.1.1.4]
CDC25B (100927310): M-phase inducer phosphatase 2 isoform X2 [K05866; EC 3.1.3.48]
NTRK2 (100927322): BDNF/NT-3 growth factors receptor isoform X1 [K04360; EC 2.7.10.1]
CACNA1F (100927554): voltage-dependent L-type calcium channel subunit alpha-1F [K04853]
MYD88 (100927751): myeloid differentiation primary response protein MyD88 [K04729]
EFNA1 (100927939): ephrin-A1 [K05462]
RPS6KA4 (100927971): ribosomal protein S6 kinase alpha-4 [K16510; EC 2.7.11.1]
IGF2 (100928068): insulin-like growth factor II [K13769]
PDGFC (100928148): platelet-derived growth factor C [K05450]
JUND (100928177): LOW QUALITY PROTEIN: transcription factor jun-D [K04449]
MAP3K4 (100928208): mitogen-activated protein kinase kinase kinase 4 isoform X1 [K04428; EC 2.7.11.25]
FGF5 (100928224): fibroblast growth factor 5 [K04358]
GRB2 (100928380): growth factor receptor-bound protein 2 [K04364]
CACNB2 (100928393): voltage-dependent L-type calcium channel subunit beta-2 isoform X1 [K04863]
MAPK10 (100928480): mitogen-activated protein kinase 10 isoform X1 [K04440; EC 2.7.11.24]
RPS6KA6 (100928498): ribosomal protein S6 kinase alpha-6 [K04373; EC 2.7.11.1]
NLK (100928564): serine/threonine-protein kinase NLK [K04468; EC 2.7.11.24]
MECOM (100928711): histone-lysine N-methyltransferase MECOM isoform X6 [K04462; EC 2.1.1.367]
MAPK12 (100928729): mitogen-activated protein kinase 12 isoform X1 [K04441; EC 2.7.11.24]
VEGFC (100928742): vascular endothelial growth factor C [K05449]
TGFA (100928770): protransforming growth factor alpha isoform X1 [K08774]
DUSP16 (100928829): dual specificity protein phosphatase 16 [K04459; EC 3.1.3.16, 3.1.3.48]
EFNA2 (100928870): ephrin-A2 [K05462]
PAK1 (100928883): serine/threonine-protein kinase PAK 1 [K04409; EC 2.7.11.1]
IKBKB (100928932): inhibitor of nuclear factor kappa-B kinase subunit beta isoform X1 [K07209; EC 2.7.11.10]
DUSP3 (100928979): dual specificity protein phosphatase 3 [K17614; EC 3.1.3.16, 3.1.3.48]
NRAS (100928986): GTPase NRas [K07828]
MAPK11 (100928990): LOW QUALITY PROTEIN: mitogen-activated protein kinase 11 [K04441; EC 2.7.11.24]
KDR (100929091): vascular endothelial growth factor receptor 2 [K05098; EC 2.7.10.1]
100929168: ras-like protein [K02833]
INSR (100929204): insulin receptor isoform X1 [K04527; EC 2.7.10.1]
CACNB1 (100929328): voltage-dependent L-type calcium channel subunit beta-1 isoform X1 [K04862]
KIT (100929346): mast/stem cell growth factor receptor Kit isoform X2 [K05091; EC 2.7.10.1]
100929360: cAMP-dependent protein kinase catalytic subunit alpha [K04345; EC 2.7.11.11]
100929426: ras protein let-60-like [K07827]
TGFB3 (100929617): transforming growth factor beta-3 proprotein [K13377]
STK4 (100929626): serine/threonine-protein kinase 4 isoform X1 [K04411]
FGF1 (100929695): fibroblast growth factor 1 isoform X1 [K18496]
FLT3 (100929912): receptor-type tyrosine-protein kinase FLT3 isoform X1 [K05092; EC 2.7.10.1]
ANGPT2 (100930153): angiopoietin-2 isoform X1 [K05466]
CSF1 (100930278): macrophage colony-stimulating factor 1 isoform X2 [K05453]
NGF (100930279): beta-nerve growth factor [K02582]
FLT1 (100930426): vascular endothelial growth factor receptor 1 [K05096; EC 2.7.10.1]
DUSP5 (100930552): dual specificity protein phosphatase 5 [K04459; EC 3.1.3.16, 3.1.3.48]
TAB2 (100930713): TGF-beta-activated kinase 1 and MAP3K7-binding protein 2 isoform X1 [K04404]
MAPK8 (100930815): mitogen-activated protein kinase 8 isoform X1 [K04440; EC 2.7.11.24]
SOS1 (100931009): son of sevenless homolog 1 isoform X2 [K03099]
CACNG2 (100931070): voltage-dependent calcium channel gamma-2 subunit [K04867]
FGF21 (100931317): fibroblast growth factor 21 [K22429]
MKNK1 (100931320): MAP kinase-interacting serine/threonine-protein kinase 1 [K04372; EC 2.7.11.1]
DDIT3 (100931338): DNA damage-inducible transcript 3 protein [K04452]
NR4A1 (100931514): nuclear receptor subfamily 4 group A member 1 [K04465]
TAOK2 (100931557): serine/threonine-protein kinase TAO2 isoform X1 [K04429; EC 2.7.11.1]
RPS6KA3 (100931566): ribosomal protein S6 kinase alpha-3 isoform X4 [K04373; EC 2.7.11.1]
MAP2K4 (100931587): dual specificity mitogen-activated protein kinase kinase 4 isoform X1 [K04430; EC 2.7.12.2]
ERBB4 (100931663): receptor tyrosine-protein kinase erbB-4 isoform X1 [K05085; EC 2.7.10.1]
RPS6KA2 (100931854): ribosomal protein S6 kinase alpha-2 isoform X2 [K04373; EC 2.7.11.1]
RPS6KA5 (100931885): ribosomal protein S6 kinase alpha-5 isoform X1 [K04445; EC 2.7.11.1]
100931911: death domain-containing membrane protein NRADD [K02583]
MAP3K10 (100932009): LOW QUALITY PROTEIN: mitogen-activated protein kinase kinase kinase 10 [K04418; EC 2.7.11.25]
FGF17 (100932059): fibroblast growth factor 17 [K04358]
MEF2C (100932067): myocyte-specific enhancer factor 2C isoform X3 [K04454]
PSPN (100932071): persephin [K25416]
HSPA8 (100932179): heat shock cognate 71 kDa protein [K03283]
MAPK8IP2 (100932199): C-Jun-amino-terminal kinase-interacting protein 2 isoform X1 [K04435]
FGFR2 (100932215): fibroblast growth factor receptor 2 isoform X4 [K05093; EC 2.7.10.1]
FLT4 (100932306): vascular endothelial growth factor receptor 3 [K05097; EC 2.7.10.1]
GDNF (100932324): glial cell line-derived neurotrophic factor [K05452]
RAC2 (100932383): ras-related C3 botulinum toxin substrate 2 [K07860]
RELA (100932473): transcription factor p65 [K04735]
TGFB1 (100932607): LOW QUALITY PROTEIN: transforming growth factor beta-1 proprotein [K13375]
HSPB1 (100932713): heat shock protein beta-1 [K04455]
MAP4K3 (100932750): mitogen-activated protein kinase kinase kinase kinase 3 isoform X1 [K04406; EC 2.7.11.1]
ELK4 (100932794): ETS domain-containing protein Elk-4 [K04376]
SRF (100932802): serum response factor isoform X1 [K04378]
MAP3K11 (100932989): mitogen-activated protein kinase kinase kinase 11 [K04419; EC 2.7.11.25]
SOS2 (100932999): son of sevenless homolog 2 isoform X1 [K03099]
IL1RAP (100933140): interleukin-1 receptor accessory protein isoform X1 [K04723]
EGF (100933169): pro-epidermal growth factor isoform X1 [K04357]
CACNA1B (100933192): voltage-dependent N-type calcium channel subunit alpha-1B isoform X1 [K04849]
RASA1 (100933624): ras GTPase-activating protein 1 isoform X1 [K04352]
STK3 (100933711): serine/threonine-protein kinase 3 isoform X1 [K04412]
MAP3K20 (100933813): mitogen-activated protein kinase kinase kinase 20 isoform X1 [K04424; EC 2.7.11.25]
MAP3K3 (100933837): mitogen-activated protein kinase kinase kinase 3 isoform X1 [K04421; EC 2.7.11.25]
IRAK4 (100934112): interleukin-1 receptor-associated kinase 4 [K04733; EC 2.7.11.1]
PRKACB (100934183): cAMP-dependent protein kinase catalytic subunit beta isoform X2 [K04345; EC 2.7.11.11]
MAPK3 (100934330): mitogen-activated protein kinase 3 [K04371; EC 2.7.11.24]
DUSP7 (100934414): dual specificity protein phosphatase 7 [K04459; EC 3.1.3.16, 3.1.3.48]
KITLG (100934452): kit ligand isoform X1 [K05461]
CD14 (100934480): monocyte differentiation antigen CD14 [K04391]
CACNG4 (100934523): voltage-dependent calcium channel gamma-4 subunit [K04869]
FGF2 (100934542): fibroblast growth factor 2 [K18497]
CACNA1H (100934677): voltage-dependent T-type calcium channel subunit alpha-1H isoform X1 [K04855]
FGF6 (100934722): fibroblast growth factor 6 [K04358]
FGF16 (100934743): fibroblast growth factor 16 [K04358]
TRAF2 (100934749): TNF receptor-associated factor 2 isoform X1 [K03173; EC 2.3.2.27]
CACNG1 (100934787): voltage-dependent calcium channel gamma-1 subunit [K04866]
BRAF (100934801): serine/threonine-protein kinase B-raf isoform X1 [K04365; EC 2.7.11.1]
BDNF (100934810): brain-derived neurotrophic factor isoform X2 [K04355]
RRAS2 (100935072): ras-related protein R-Ras2 [K07830]
RAF1 (100935202): RAF proto-oncogene serine/threonine-protein kinase isoform X2 [K04366; EC 2.7.11.1]
PRKCG (100935225): protein kinase C gamma type [K19663; EC 2.7.11.13]
RASA2 (100935390): ras GTPase-activating protein 2 isoform X1 [K08053]
RAP1A (100935403): ras-related protein Rap-1A isoform X2 [K04353]
IL1A (105749132): interleukin-1 alpha [K04383]
FAS (105749219): tumor necrosis factor receptor superfamily member 6 [K04390]
NRTN (105749408): neurturin [K25414]
111721579: vascular endothelial growth factor receptor kdr-like [K05096; EC 2.7.10.1]
116419051: heat shock 70 kDa protein 6 [K03283]
HRAS (116419913): GTPase HRas [K02833]
TRADD (116421331): tumor necrosis factor receptor type 1-associated DEATH domain protein [K03171]
116422035: platelet-derived growth factor subunit A-like [K04359]
RPS6KA1 (116422810): LOW QUALITY PROTEIN: ribosomal protein S6 kinase alpha-1 [K04373; EC 2.7.11.1]
CACNG7 (116422929): voltage-dependent calcium channel gamma-7 subunit [K04872]
FGF10 (116423189): fibroblast growth factor 10 [K04358]
116423214: heat shock 70 kDa protein 1 [K03283]
EFNA3 (116423339): LOW QUALITY PROTEIN: ephrin-A3 [K05462]
EFNA4 (116423340): ephrin-A4 isoform X1 [K05462]
CRK (116423462): adapter molecule crk isoform X1 [K04438]
GADD45A (116423727): growth arrest and DNA damage-inducible protein GADD45 alpha [K04402]
JUN (116423739): transcription factor AP-1 [K04448]

Compounds on the reference map, across all species:
Calcium cation; Diacylglycerol; Lipopolysaccharide; 3',5'-Cyclic AMP; D-myo-Inositol 1,4,5-trisphosphate

Diseases:
Short-rib thoracic dysplasia (H02157)

Related pathways:
Phosphatidylinositol signaling system; Cell cycle; p53 signaling pathway; Apoptosis; Wnt signaling pathway; TNF signaling pathway
